Organism: Malus domestica
Source: MdomesticaCyc enzyme list, placed on PMN pathways by enzyme name (computationally predicted pathway/genome database)

Steps:
1. H+ + teasterone + NADPH + dioxygen => 7-oxateasterone + NADP+ + H2O (EC 1.14.13)
   no enzyme is linked to this step in the database
2. 7-oxateasterone => 7-oxatyphasterol
   no enzyme is linked to this step in the database
3. H+ + typhasterol + NADPH + dioxygen => 7-oxatyphasterol + NADP+ + H2O (EC 1.14.13)
   no enzyme is linked to this step in the database
4. campesterol => campest-4-en-3β-ol (EC 5.3.3.1)
   no enzyme is linked to this step in the database
5. campest-4-en-3β-ol + NAD+ => campest-4-en-3-one + NADH + H+ (EC 1.1.1.357)
   no enzyme is linked to this step in the database
6. H+ + campest-4-en-3-one + dioxygen + NADPH => (22α)-hydroxy-campest-4-en-3-one + H2O + NADP+ (EC 1.14.13)
   enzyme: campest-4-en-3-one hydroxylase, encoded by MD02G1149000, MD09G1020600, MD09G1020700, MD15G1263900, MD17G1120200
7. H+ + campesterol + dioxygen + NADPH => (22α)-hydroxy-campesterol + H2O + NADP+ (EC 1.14.13)
   enzyme: campesterol,NADPH:oxygen oxidoreductase, encoded by MD02G1149000, MD09G1020600, MD09G1020700, MD15G1263900, MD17G1120200
8. (22α)-hydroxy-campesterol + an oxidized electron carrier => (22α)-hydroxy-campest-4-en-3-one + a reduced two electron carrier (EC 1.1.99)
   no enzyme is linked to this step in the database
9. H+ + (22α)-hydroxy-campest-4-en-3-one + NADPH => (22S,24R)-22-hydroxy-5α-ergostan-3-one + NADP+ (EC 1.3.1)
   no enzyme is linked to this step in the database
   follows step 6
10. H+ + campest-4-en-3-one + NADPH => (5α)-campestan-3-one + NADP+ (EC 1.3.1)
   no enzyme is linked to this step in the database
   follows step 5
11. H+ + (5α)-campestan-3-one + dioxygen + NADPH => (22S,24R)-22-hydroxy-5α-ergostan-3-one + H2O + NADP+ (EC 1.14.13)
   no enzyme is linked to this step in the database
12. (22S,24R)-22-hydroxy-5α-ergostan-3-one + a reduced two electron carrier => 6-deoxocathasterone + an oxidized electron carrier (EC 1.1)
   no enzyme is linked to this step in the database
   follows step 9
13. (5α)-campestan-3-one + a reduced two electron carrier => campestanol + an oxidized electron carrier (EC 1.1)
   no enzyme is linked to this step in the database
   follows step 10
14. H+ + campestanol + dioxygen + NADPH => 6-deoxocathasterone + H2O + NADP+ (EC 1.14.13)
   enzyme: campestanol hydroxylase, encoded by MD02G1149000, MD09G1020600, MD09G1020700, MD15G1263900, MD17G1120200
15. 6-deoxocathasterone + dioxygen + a reduced two electron carrier => 6-deoxoteasterone + H2O + an oxidized electron carrier (EC 1.14.99)
   enzyme: 6-deoxocathasterone hydroxylase, encoded by MD01G1152100, MD07G1220800
   follows step 12
16. 6-deoxoteasterone + an oxidized electron carrier => 3-dehydro-6-deoxoteasterone + a reduced two electron carrier (EC 1.1)
   no enzyme is linked to this step in the database
17. (22S,24R)-22-hydroxy-5α-ergostan-3-one + dioxygen + NADPH + H+ => 3-dehydro-6-deoxoteasterone + NADP+ + H2O (EC 1.14.13.112)
   enzyme: (22S)-22-hydroxy-5alpha-campestan-3-one C-23 hydroxylase, encoded by MD02G1137700, MD09G1194400, MD15G1251500, MD17G1175000
   follows step 9
18. H+ + (22α)-hydroxy-campest-4-en-3-one + NADPH + dioxygen => (22R,23R)-22,23-dihydroxy-campest-4-en-3-one + NADP+ + H2O (EC 1.14.13)
   enzyme: (22S)-22-hydroxy-campest-4-en-3-one C-23 hydroxylase, encoded by MD02G1137700, MD09G1194400, MD15G1251500, MD17G1175000
   follows step 8
19. H+ + (22α)-hydroxy-campesterol + NADPH + dioxygen => (22R,23R)-22,23-dihydroxycampesterol + NADP+ + H2O (EC 1.14.13)
   enzyme: (22S)-22-hydroxy-campesterol C-23 hydroxylase, encoded by MD02G1137700, MD09G1194400, MD15G1251500, MD17G1175000
   follows step 7
20. (22R,23R)-22,23-dihydroxycampesterol + an oxidized electron carrier => (22R,23R)-22,23-dihydroxy-campest-4-en-3-one + a reduced two electron carrier (EC 1.1.99)
   no enzyme is linked to this step in the database
21. (22R,23R)-22,23-dihydroxy-campest-4-en-3-one + a reduced two electron carrier => 3-dehydro-6-deoxoteasterone + an oxidized electron carrier (EC 1.1)
   no enzyme is linked to this step in the database
   follows step 18
22. 3-dehydro-6-deoxoteasterone + a reduced two electron carrier => 6-deoxotyphasterol + an oxidized electron carrier (EC 1.1)
   no enzyme is linked to this step in the database
   follows step 17, 16
23. a reduced two electron carrier + (22S,24R)-22-hydroxy-5α-ergostan-3-one => 3-epi-6-deoxocathasterone + an oxidized electron carrier (EC 1.1.99)
   no enzyme is linked to this step in the database
   follows step 9
24. H+ + 3-epi-6-deoxocathasterone + NADPH + dioxygen => 6-deoxotyphasterol + NADP+ + H2O (EC 1.14.13)
   enzyme: 3-epi-6-deoxocathasterone C-23 hydroxylase, encoded by MD02G1137700, MD09G1194400, MD15G1251500, MD17G1175000

Genes (11): MD02G1149000, MD09G1020600, MD09G1020700, MD15G1263900, MD17G1120200, MD01G1152100, MD07G1220800, MD02G1137700, MD09G1194400, MD15G1251500, MD17G1175000

This is the pathway superpathway of C28 brassinosteroid biosynthesis

Identifier: PWY-6544
Sub-pathways: brassinosteroid biosynthesis II
Evidence in the reference record: experimental
References: PMID 17138693, 12529536

Summary (from the reference record of this pathway):
Brassinosteroids (BRs) are steroidal hormones that regulate the growth and development of plants. The most abundant and widely occurring BRs are C28 steroids, and among them, brassinolide (BL) is the most biologically active one. The biosynthesis pathway of BL was initially elucidated by extensive metabolic studies which suggested parallel-branched pathways, namely the early and late C-6 oxidation pathways (brassinosteroid biosynthesis I). In all plant species examined to date, the 6-deoxo intermediates are predominant indicating that the late C-6 oxidation branch is the main route. Following the identification and biochemical characterization of CYP P450s involved in BR biosynthesis, an early C-22 oxidation branch (brassinosteroid biosynthesis II) was proposed which was indicated to be the dominant route leading to BL biosynthesis. More recently, a new shortcut via C-23 hydroxylation following C-22 oxidation was demonstrated (brassinosteroid biosynthesis II). Additional modifications (for example, lactonization) of the intermediates have also been reported [PMID 18685225]. The BL biosynthesis pathway may be best represented as a grid where substantial interconnections between the different proposed routes exist [PMID 17138693, 12529536].
